One subsystem of EMBL GEMs Paenibacillus pabuli NBRC 13638, a genome-scale metabolic model of Paenibacillus pabuli NBRC 13638: 6 reactions and 2 genes.
The model file names no subsystems; reactions are grouped by the subsystem or pathway that their identifiers have in BiGG, VMH, KEGG or MetaCyc, so a group may be only a fragment of its pathway.

1. Fatty acid  CoA ligase  hexadecanoate, EC 6.2.1.3
   ATP + CoA + Hexadecanoate (n-C16:0) -> AMP + Palmitoyl-CoA (n-C16:0CoA) + Diphosphate  (cytosol)
   Genes: WP_062329535.1 or WP_062329716.1

2. Fatty acid  CoA ligase  hexadecenoate
   ATP + CoA + Hexadecenoate (n-C16:1) -> AMP + Hexadecenoyl-CoA (n-C16:1CoA) + Diphosphate  (cytosol)
   Genes: WP_062329535.1 or WP_062329716.1

3. Fatty acid  CoA ligase  octadecanoate, EC 6.2.1.3
   ATP + CoA + Octadecanoate (n-C18:0) -> AMP + Diphosphate + Stearoyl-CoA (n-C18:0CoA)  (cytosol)
   Genes: WP_062329535.1

4. Fatty acid  CoA ligase  octadecenoate
   ATP + CoA + Octadecenoate (n-C18:1) -> AMP + Octadecenoyl-CoA (n-C18:1CoA) + Diphosphate  (cytosol)
   Genes: WP_062329535.1 or WP_062329716.1

5. Fatty-acid--CoA ligase
   ATP + CoA + Arachidic acid -> AMP + Diphosphate + Arachidyl coenzyme A  (cytosol)
   Genes: WP_062329535.1

6. Fatty-acid--CoA ligase (octanoate), EC 6.2.1.3
   ATP + CoA + Octanoate (n-C8:0) -> AMP + Octanoyl-CoA (n-C8:0CoA) + Diphosphate  (cytosol)
   Genes: WP_062329535.1

Genes: WP_062329535.1, WP_062329716.1

Subsystem: Fatty acid activation